# Other glycan degradation - Shewanella putrefaciens CN-32
KEGG pathway spc00511
Organism: Shewanella putrefaciens CN-32 (Prokaryotes > Bacteria > other Gammaproteobacteria > Shewanella)
Derived from the reference map by orthology, which does not show that the pathway is active here.
Class: Metabolism > Glycan biosynthesis and metabolism

Genes:
  Sputcn32_1075: beta-N-acetylhexosaminidase [K12373; EC 3.2.1.52]
